Organism: Aurantiacibacter luteus. Proteins placed by automatic annotation (unreviewed entries).

Sub-pathway: protoheme from protoporphyrin-IX
Step 1 of 1: protoporphyrin ferrochelatase (EC 4.98.1.1); coproporphyrin ferrochelatase (EC 4.99.1.9). Genes: hemH (AAW00_10365, A0A0G9MZ88)
  heme b + 2 H(+) = protoporphyrin IX + Fe(2+) [RHEA:22584]
  Fe-coproporphyrin III + 2 H(+) = coproporphyrin III + Fe(2+) [RHEA:49572]

Pathway: protoheme biosynthesis (porphyrin-containing compound metabolism) in Aurantiacibacter luteus.
